Organism: Glycine max
Source: MapMan bin assignment (MapMan store resource 533)

Genes assigned to this bin (5):
- glyma.16g129500
- LOC100802539 (tRNA(His) guanylyltransferase 2)
- glyma.16g117600
- LOC100810659 (tRNA(His) guanylyltransferase 2)
- glyma.03g000500

MapMan bin: RNA processing > RNA modification > tRNA maturation > histidine-tRNA guanylyltransferase (ICA)
Identifier: 16.2.4.7
Parent bin: RNA processing > RNA modification > tRNA maturation
